Translation factors in Desulfoluna limicola ASN36

Genome GCF_021654575.1 (Thermodesulfobacteriota); 13 of 21 orthologous groups present.

- SUI1, Translation initiation factor 1 (eIF-1/SUI1) (COG0023): L6434_RS00415 (WP_236890767.1, 125 aa)
- TufA, Translation elongation factor EF-Tu, a GTPase (COG0050): L6434_RS19785 (WP_236889854.1, 398 aa), L6434_RS19850 (WP_236889864.1, 398 aa)
- Pth, Peptidyl-tRNA hydrolase (COG0193; EC 3.1.1.29): L6434_RS21550 (WP_236890177.1, 193 aa)
  an N-acyl-L-alpha-aminoacyl-tRNA + H2O = an N-acyl-L-amino acid + a tRNA + H(+)
- PrfA, Protein chain release factor RF1 (COG0216): L6434_RS23640 (WP_236890587.1, 356 aa)
- Efp, Translation elongation factor P (EF-P)/translation initiation factor 5A (eIF-5A) (COG0231): L6434_RS08655 (WP_236892500.1, 187 aa)
- Tsf, Translation elongation factor EF-Ts (COG0264): L6434_RS23655 (WP_236890590.1, 198 aa)
- InfC, Translation initiation factor IF-3 (COG0290): L6434_RS17430 (WP_255719110.1, 170 aa)
- InfA, Translation initiation factor IF-1 (COG0361): L6434_RS19965 (WP_092214362.1, 72 aa)
- FusA, Translation elongation factor EF-G, a GTPase (COG0480): L6434_RS06880 (WP_236892111.1, 685 aa), L6434_RS08330 (WP_236892435.1, 694 aa), L6434_RS21260 (WP_236890122.1, 679 aa)
- InfB, Translation initiation factor IF-2, a GTPase (COG0532): L6434_RS17390 (WP_236889383.1, 990 aa)
- PrfB, Protein chain release factor PrfB (COG1186): L6434_RS11115 (WP_236892966.1, 114 aa), L6434_RS15095 (WP_236888913.1, 366 aa), L6434_RS20705 (WP_236890016.1, 138 aa)
- SelB, Selenocysteine-specific translation elongation factor SelB (COG3276): L6434_RS13275 (WP_236888541.1, 638 aa)
- PrfC, Peptide chain release factor RF-3 (COG4108): L6434_RS20440 (WP_236889963.1, 532 aa)
Not found in this genome: SUI2 (COG1093), GCD2 (COG1184), eRF1 (COG1503), GCD7 (COG1601), TIF6 (COG1976), EFB1 (COG2092), TEF1 (COG5256), GCD11 (COG5257)
